One subsystem of EMBL GEMs Pararhizobium antarcticum 59, a genome-scale metabolic model of Pararhizobium antarcticum 59: 4 reactions and 2 genes.
The model file names no subsystems; reactions are grouped by the subsystem or pathway that their identifiers have in BiGG, VMH, KEGG or MetaCyc, so a group may be only a fragment of its pathway.

reaction | equation | compartment | EC | gene rule | PMID
Fatty acid biosynthesis (n-C20:0) | 3 H+ + Malonyl-[acyl-carrier protein] + 2 NADPH + Octadecanoyl-ACP (n-C18:0ACP) -> Acyl carrier protein + CO2 + H2O + 2 NADP+ + Eicosanoyl-ACP (n-C20:0) | cytosol | - | - | -
B-ketoacyl synthetase (octadecanoate) | Acetyl-CoA + 23 H+ + 8 Malonyl-CoA + 16 NADPH -> 8 CO2 + 9 CoA + 7 H2O + 16 NADP+ + Octadecanoate (n-C18:0) | cytosol | 2.3.1.41 | WP_071833475.1 and WP_071834657.1 | -
B-ketoacyl synthetase (n-C18:1) | Acetyl-CoA + 22 H+ + 8 Malonyl-CoA + 15 NADPH -> 8 CO2 + 9 CoA + 7 H2O + 15 NADP+ + Octadecenoate (n-C18:1) | cytosol | - | WP_071833475.1 and WP_071834657.1 | -
B-ketoacyl synthetase (n-C16:1) | Acetyl-CoA + 19 H+ + 7 Malonyl-CoA + 13 NADPH -> 7 CO2 + 8 CoA + 6 H2O + Hexadecenoate (n-C16:1) + 13 NADP+ | cytosol | - | WP_071833475.1 and WP_071834657.1 | -

Subsystem: Fatty acid synthesis